# beta-Lactam resistance - Streptomyces rimosus
KEGG pathway srim01501
Organism: Streptomyces rimosus (Prokaryotes > Bacteria > Actinomycetota > Streptomyces)
Genes are placed on KEGG's reference pathway by orthology. The organism may not use every step.
Only part of this genome's gene assignments is listed here.
Class: Human Diseases > Drug resistance: antimicrobial

Interactions and regulation (reference wiring, genes placed by orthology):
* bla inhibits beta-Lactam antibiotics.
* beta-Lactam antibiotics inhibits CP984_14130 [mrcA], mrdA and CP984_30450 [ftsI].
* beta-Lactam antibiotics indirectly activates CP984_13895 [oppA] group (CP984_13895 [oppA], CP984_13940 [oppA], CP984_13890 [oppB], CP984_13935 [oppB], CP984_13885 [oppC], CP984_13930 [oppC], CP984_13880 [oppD], CP984_13925 [oppD], CP984_13875 [oppF], CP984_13920 [oppF]).
* CP984_13895 [oppA] group indirectly activates CP984_05100 [nagZ]/CP984_13220 [nagZ]/CP984_26305 [nagZ].

Genes:
* CP984_05100: glycoside hydrolase family 3 protein [K01207; EC 3.2.1.52]
* CP984_13220: glycoside hydrolase family 3 protein [K01207; EC 3.2.1.52]
* CP984_26305: glycoside hydrolase family 3 protein [K01207; EC 3.2.1.52]
* CP984_30450: cell division protein FtsI (penicillin-binding protein 3) [K03587; EC 3.4.16.4]
* CP984_14130: penicillin-binding protein 1A [K05366; EC 2.4.99.28, 3.4.16.4]
* mrdA (CP984_27030): penicillin-binding protein 2 [K05515; EC 3.4.16.4]
* CP984_13875: dipeptide ABC transporter ATP-binding protein [K10823]
* CP984_13920: dipeptide ABC transporter ATP-binding protein [K10823]
* CP984_13895: ABC transporter substrate-binding protein [K15580]
* CP984_13940: ABC transporter substrate-binding protein [K15580]
* CP984_13890: ABC transporter permease [K15581]
* CP984_13935: ABC transporter permease [K15581]
* CP984_13885: ABC transporter permease [K15582]
* CP984_13930: ABC transporter permease [K15582]
* CP984_13880: ABC transporter ATP-binding protein [K15583]
* CP984_13925: ABC transporter ATP-binding protein [K15583]
* bla (CP984_21440): class A beta-lactamase [K17836; EC 3.5.2.6]
